Organism: Polyangium fumosum. Proteins placed by automatic annotation (unreviewed entries).

Sub-pathway: GDP-L-fucose from GDP-alpha-D-mannose
Step 2 of 2: GDP-L-fucose synthase (EC 1.1.1.271). Genes: fcl (E8A74_36410, A0A4U1J063)
  GDP-beta-L-fucose + NADP(+) = GDP-4-dehydro-alpha-D-rhamnose + NADPH + H(+) [RHEA:18885]

Pathway: GDP-L-fucose biosynthesis via de novo pathway (nucleotide-sugar biosynthesis) in Polyangium fumosum.
